Prostaglandin biosynthesis in Rhinopithecus roxellana
Subsystem of 61622 (GEMsforTrophicLevels), a genome-scale metabolic model of Rhinopithecus roxellana. It holds 71 reactions and 50 genes.

reaction | equation | compartment | EC | gene rule | PMID
HMR_1305: Prostaglandin-Endoperoxide Synthase | arachidonate + 2 O2 -> prostaglandin G2 | endoplasmic reticulum | 1.14.99.1 | PTGS1 or PTGS2 | 4521806, 4776443
HMR_1307: Prostaglandin-Endoperoxide Synthase | 2 H+ + prostaglandin G2 -> H2O + prostaglandin H2 | endoplasmic reticulum | 1.14.99.1 | PTGS1 or PTGS2 | 4514999
HMR_1308 | prostaglandin H2 -> prostaglandin I2 | endoplasmic reticulum | 5.3.99.4 | PTGIS | 15115769
HMR_1310 | 6-oxo-prostaglandin F1alpha <-> H2O + prostaglandin I2 | endoplasmic reticulum | - | - | 10534257
HMR_1313 | prostaglandin H2 -> thromboxane A2 | endoplasmic reticulum | 5.3.99.5 | TBXAS1 | 7925341, 11465543
HMR_1315: HMR 1315 | H2O + thromboxane A2 <-> thromboxane B2 | endoplasmic reticulum | - | - | -
HMR_1317: NAD Dependent 11-Hydroxythromboxane B2 Dehydrogenase | 11-dehydro-thromboxane B2 + H+ + NADH <-> NAD+ + thromboxane B2 | cytosol | - | - | -
HMR_1319 | 6-oxo-prostaglandin E1 + H+ + NADH <-> 6-oxo-prostaglandin F1alpha + NAD+ | cytosol | - | - | -
HMR_1318: HMR 1318 | 6-oxo-prostaglandin F1alpha <-> H2O + prostaglandin I2 | cytosol | - | - | -
HMR_1320 | 6-oxo-prostaglandin F1alpha + 2 H+ + 2 NADH <-> H2O + 2 NAD+ + prostaglandin F1alpha | cytosol | - | - | -
HMR_1321: HMR 1321 | H2O + prostaglandin A2 <-> prostaglandin E2 | cytosol | 4.2.1.- | SCARF2 or ENSRROG00000045678 | 10200320, 234423
HMR_1324 | H2O + prostaglandin B2 <-> prostaglandin E2 | cytosol | - | - | 11447235
HMR_1341 | H2O + prostaglandin-PGE2-glyceryl ester <-> glycerol + H+ + prostaglandin E2 | cytosol | 3.1.-.- | - | 11447235
HMR_1342 | H2O + prostaglandin-PGE2-1-glyceryl ester <-> glycerol + H+ + prostaglandin E2 | cytosol | 3.1.-.- | - | 11447235
HMR_1343 | H2O + prostaglandin-PGE2-3-glyceryl ester <-> glycerol + H+ + prostaglandin E2 | cytosol | 3.1.-.- | - | 11447235
HMR_1347 | 2-arachidonoylglycerol + H2O <-> arachidonate + glycerol + H+ | cytosol | 3.5.1.99 | FAAH | 12023533, 11585048
HMR_1346 | arachidonate + ethanolamine -> anandamide + H2O | cytosol | 3.5.1.99 | FAAH | 11585048, 12023533, 12060782
HMR_1355 | arachidonate + O2 -> 8-peroxy-(5Z,9E,11Z,14Z)-eicosatetraenoate + H+ | cytosol | - | - | 2123555
HMR_1356 | 8-peroxy-(5Z,9E,11Z,14Z)-eicosatetraenoate + ascorbate + O2 -> 5,9-cyclo-6,8-cycloperoxy-12-hydroperoxy-(10E,14Z)-eicosadienoate + monodehydroascorbate | cytosol | - | - | 2123555
HMR_1357 | 5,9-cyclo-6,8-cycloperoxy-12-hydroperoxy-(10E,14Z)-eicosadienoate + 2 ascorbate -> 5,9-cyclo-6,8,12-trihydroxy-(10E,14Z)-eicosadienoic acid + 2 dehydroascorbic acid + H2O | cytosol | - | - | 2123555
HMR_1358 | arachidonate + O2- -> 9-peroxy-(5Z,7E,11Z,14Z)-eicosatetraenoate + H+ | cytosol | - | - | 2123555
HMR_1359 | 9-peroxy-(5Z,7E,11Z,14Z)-eicosatetraenoate + ascorbate + O2 -> 9,11-cycloperoxy-5-hydroperoxy-(6E,14Z)-eicosadienoate + monodehydroascorbate | cytosol | - | - | 2123555
HMR_1360 | 9,11-cycloperoxy-5-hydroperoxy-(6E,14Z)-eicosadienoate + 2 ascorbate -> 5,9,11-trihydroxyprosta-(6E,14Z)-dien-1-oate + 2 dehydroascorbic acid + H2O | cytosol | - | - | 2123555
HMR_1361 | arachidonate + O2- -> 11-peroxy-(5Z,8Z,12E,14Z)-eicosatetraenoate + H+ | cytosol | - | - | 2123555
HMR_1362 | 11-peroxy-(5Z,8Z,12E,14Z)-eicosatetraenoate + ascorbate + O2 -> 9,11-cycloperoxy-15-hydroperoxy-(5Z,13E)-eicosadienoate + monodehydroascorbate | cytosol | - | - | 2123555
HMR_1363 | 9,11,15-trihydroxyprosta-(5Z,13E)-dien-1-oate + H2O <-> 9,11-cycloperoxy-15-hydroperoxy-(5Z,13E)-eicosadienoate + 4 H+ | cytosol | - | - | 2123555
HMR_1364 | arachidonate + O2- -> 12-peroxy-(5Z,8Z,10E,14Z)-eicosatetraenoate + H+ | cytosol | - | - | 2123555
HMR_1365 | 12-peroxy-(5Z,8Z,10E,14Z)-eicosatetraenoate + ascorbate + O2 -> 11,15-cyclo-12,14-cycloperoxy-8-hydroperoxy-(5Z,9E)-eicosadienoate + monodehydroascorbate | cytosol | - | - | 2123555
HMR_1366 | 11,15-cyclo-12,14-cycloperoxy-8-hydroperoxy-(5Z,9E)-eicosadienoate + 4 H+ <-> 11,15-cyclo-8,12,14-trihydroxy-(5Z,9E)-eicosadienoic acid + H2O | cytosol | - | - | 2123555
HMR_1322 | prostaglandin A2 <-> prostaglandin C2 | cytosol | 5.3.-.- | - | 234423
HMR_1323 | prostaglandin B2 <-> prostaglandin C2 | cytosol | 5.3.3.9 | - | 234423
HMR_1328 | 15-keto-prostaglandin F2alpha + H+ + NADH <-> NAD+ + prostaglandin F2alpha | cytosol | - | - | -
HMR_1325: HMR 1325 | NAD+ + prostaglandin F2alpha -> H+ + NADH + prostaglandin H2 | cytosol | 1.1.1.188 | LOC104678924 | -
HMR_1312 | prostaglandin H2 -> prostaglandin E2 | cytosol | 5.3.99.3 | PTGES or PTGES2 | 10922363
HMR_1330 | prostaglandin H2 -> prostaglandin D2 | cytosol | 5.3.99.2 | HPGDS or PTGDS | -
HMR_1329: (5Z, 13E)- (15S)-9Alpha, 11Alpha, 15-Trihydroxyprosta-5, 13-Dienoate:NADP+ 11-Oxidoreductase | H+ + NADPH + prostaglandin D2 <-> NADP+ + prostaglandin F2alpha | cytosol | 1.1.1.188 | LOC104678924 | -
HMR_1326 | NADP+ + prostaglandin F2alpha -> H+ + NADPH + prostaglandin H2 | cytosol | 1.1.1.188 | LOC104678924 | 12543809, 7948008
HMR_1339 | 12(S)-HHT + H+ + malonic-dialdehyde <-> prostaglandin H2 | cytosol | 5.3.99.5 | TBXAS1 | 6812567, 6440597, 11097184
HMR_1327 | NADP+ + prostaglandin F2alpha -> H+ + NADPH + prostaglandin E2 | cytosol | 1.1.1.184, 1.1.1.189 | ENSRROG00000016881 or LOC104662710 or LOC104680046 or LOC104662713 or LOC104678924 or CBR3 or ENSRROG00000043214 | -
HMR_1332: HMR 1332 | H2O + prostaglandin J2 <-> prostaglandin D2 | cytosol | - | - | 9755286, 10200320, 11786541, 8521498
HMR_1334 | 15-deoxy-PGD2 + H2O <-> prostaglandin D2 | cytosol | - | - | 8521498, 11786541
HMR_1336 | 15-dehydro-prostaglandin D2 + H+ + NADPH <-> NADP+ + prostaglandin D2 | cytosol | - | - | -
HMR_1338 | 15-deoxy-delta-12,14-PGD2 + H2O <-> prostaglandin D2 | cytosol | - | - | -
HMR_1383 | 9-deoxy-delta12-PGD2 + H2O <-> 2 H+ + prostaglandin D2 | cytosol | - | - | 9755286
HMR_1333 | H2O + prostaglandin J2 <-> prostaglandin D2 | endoplasmic reticulum | - | - | 9755286, 10200320, 11786541, 8521498
HMR_1335 | delta-12-prostaglandin J2 + H2O <-> prostaglandin D2 | endoplasmic reticulum | - | - | 9755286
HMR_1337 | 13,14-dihydro-15-keto-PGD2 <-> 15-dehydro-prostaglandin D2 + 2 H+ | cytosol | - | - | -
HMR_1344 | 15-oxo-prostaglandin E2-glyceryl ester + H+ + NADPH <-> NADP+ + prostaglandin-PGE2-glyceryl ester | cytosol | 1.1.1.141 | HPGD | -
HMR_1345 | H2O + prostaglandin-PGB2-glyceryl ester <-> prostaglandin-PGE2-glyceryl ester | cytosol | - | - | 11447235
HMR_1352 | 1-lyso-2-arachidonoyl-phosphatidate + H2O <-> 2-arachidonoylglycerol + Pi | cytosol | 3.1.3.4 | ENSRROG00000032296 or PLPPR4 or LPIN2 or PLPPR3 or PLPP4 or PLPP1 or LPIN1 or PLPP3 or PLPP5 or PLPPR2 | 11641243
HMR_1350 | 2-arachidonoylglycerol + O2 -> 12-hydroperoxyeicosatetraenoate-glyceryl-ester | cytosol | 1.14.99.1 | PTGS1 or PTGS2 | 12244105
HMR_1370 | GSH + prostaglandin A2 <-> S-(PGA2)-glutathione | cytosol | 2.5.1.18 | LOC104656071 or HPGDS or GSTP1 or PTGES or LOC104675649 or MGST2 or GSTA4 or ENSRROG00000031037 or GSTO1 or GSTM3 or GSTO2 or LOC104667408 or LOC104675852 or MGST1 or MGST3 or ENSRROG00000039609 or GSTZ1 or GSTK1 or ENSRROG00000043306 or ENSRROG00000044471 or GSTM5 | 9755286
HMR_1374 | 15-deoxy-delta-12,14-PGJ2 + H2O <-> delta-12-prostaglandin J2 | cytosol | - | - | -
HMR_1373: HMR 1373 | delta-12-prostaglandin J2 <-> prostaglandin J2 | cytosol | - | - | -
HMR_1367 | GSH + prostaglandin J2 <-> S-(PGJ2)-glutathione | cytosol | 1.1.1.188, 2.5.1.18 | LOC104656071 or HPGDS or GSTP1 or PTGES or LOC104675649 or MGST2 or GSTA4 or ENSRROG00000031037 or GSTO1 or GSTM3 or GSTO2 or LOC104678924 or LOC104667408 or LOC104675852 or MGST1 or MGST3 or ENSRROG00000039609 or GSTZ1 or GSTK1 or ENSRROG00000043306 or ENSRROG00000044471 or GSTM5 | 9755286
HMR_1375 | 15-deoxy-prostaglandin J2 + H2O <-> prostaglandin J2 | cytosol | - | - | 10200320, 8521498, 11786541
HMR_1376 | 15-deoxy-prostaglandin J2 + H2O <-> delta-12-prostaglandin J2 | cytosol | - | - | 11786541, 8521498
HMR_1379 | delta-12-prostaglandin J2 + GSH <-> S-(9-deoxy-delta9,12-PGD2)-glutathione | cytosol | 2.5.1.18 | LOC104656071 or HPGDS or GSTP1 or PTGES or LOC104675649 or MGST2 or GSTA4 or ENSRROG00000031037 or GSTO1 or GSTM3 or GSTO2 or LOC104667408 or LOC104675852 or MGST1 or MGST3 or ENSRROG00000039609 or GSTZ1 or GSTK1 or ENSRROG00000043306 or ENSRROG00000044471 or GSTM5 | 9755286
HMR_1382 | H+ + NADPH + S-(9-deoxy-delta9,12-PGD2)-glutathione <-> NADP+ + S-(11-OH-9-deoxy-delta9,12-PGD2)-glutathione | cytosol | 1.1.1.188 | LOC104678924 | 9755286
HMR_1384 | 9-deoxy-delta12-PGD2 + GSH <-> S-(9-deoxy-delta12-PGD2)-glutathione | cytosol | 2.5.1.18 | LOC104656071 or HPGDS or GSTP1 or PTGES or LOC104675649 or MGST2 or GSTA4 or ENSRROG00000031037 or GSTO1 or GSTM3 or GSTO2 or LOC104667408 or LOC104675852 or MGST1 or MGST3 or ENSRROG00000039609 or GSTZ1 or GSTK1 or ENSRROG00000043306 or ENSRROG00000044471 or GSTM5 | 9755286
HMR_1387 | H+ + NADPH + S-(9-deoxy-delta12-PGD2)-glutathione <-> NADP+ + S-(11-hydroxy-9-deoxy-delta12-PGD2)-glutathione | cytosol | 1.1.1.188 | LOC104678924 | 9755286
HMR_1388: Arachidonate 15-Lipoxygenase | dihomo-gamma-linolenate + O2 -> 15-HpETrE | cytosol | 1.13.11.33 | ALOX15 or ALOX15B | -
HMR_1389 | 15(S)-HETrE + H2O <-> 15-HpETrE + 2 H+ | cytosol | - | - | 10617998, 1329675
HMR_1390: Prostaglandin-Endoperoxide Synthase | dihomo-gamma-linolenate + 2 O2 -> prostaglandin G1 | cytosol | 1.14.99.1 | PTGS1 or PTGS2 | 9115911, 9732298
HMR_1391 | dihomo-gamma-linolenate + 2 O2 -> prostaglandin G1 | endoplasmic reticulum | 1.14.99.1 | PTGS1 or PTGS2 | 9115911, 9732298
HMR_1393 | 2 H+ + prostaglandin G1 <-> H2O + prostaglandin H1 | endoplasmic reticulum | 1.14.99.1 | PTGS1 or PTGS2 | -
HMR_1395 | H2O + prostaglandin A1 <-> prostaglandin E1 | cytosol | 4.2.1.- | SCARF2 or ENSRROG00000045678 | 234423
HMR_1394 | prostaglandin E1 <-> prostaglandin H1 | cytosol | 5.3.99.3 | PTGES or PTGES2 | 9732298, 9115911
HMR_1398 | GSH + prostaglandin A1 <-> S-(PGA1)-glutathione | cytosol | 2.5.1.18 | LOC104656071 or HPGDS or GSTP1 or PTGES or LOC104675649 or MGST2 or GSTA4 or ENSRROG00000031037 or GSTO1 or GSTM3 or GSTO2 or LOC104667408 or LOC104675852 or MGST1 or MGST3 or ENSRROG00000039609 or GSTZ1 or GSTK1 or ENSRROG00000043306 or ENSRROG00000044471 or GSTM5 | 9755286
HMR_1401 | prostaglandin A1 <-> prostaglandin C1 | cytosol | 5.3.3.9 | - | 234423
HMR_1402 | prostaglandin B1 <-> prostaglandin C1 | cytosol | 5.3.3.9 | - | 234423

Genes: PTGS1, PTGS2, PTGIS, PTGES, PTGES2, TBXAS1, SCARF2, ENSRROG00000045678, LOC104678924, ENSRROG00000016881, LOC104662710, LOC104680046, LOC104662713, CBR3, ENSRROG00000043214, HPGDS, PTGDS, HPGD, FAAH, ENSRROG00000032296, PLPPR4, LPIN2, PLPPR3, PLPP4, PLPP1, LPIN1, PLPP3, PLPP5, PLPPR2, LOC104656071, GSTP1, LOC104675649, MGST2, GSTA4, ENSRROG00000031037, GSTO1, GSTM3, GSTO2, LOC104667408, LOC104675852, MGST1, MGST3, ENSRROG00000039609, GSTZ1, GSTK1, ENSRROG00000043306, ENSRROG00000044471, GSTM5, ALOX15, ALOX15B